# Pentose and glucuronate interconversions - Tenacibaculum platacis
KEGG pathway tplt00040
Organism: Tenacibaculum platacis (Prokaryotes > Bacteria > Bacteroidota > Tenacibaculum)
Genes are placed on KEGG's reference pathway by orthology. The organism may not use every step.
Only part of this genome's gene assignments is listed here.
Class: Metabolism > Carbohydrate metabolism

Reactions:
  UDP-glucose <=> UDP-glucuronate. UDP-glucose + H2O + 2 NAD+ <=> UDP-glucuronate + 2 NADH + 2 H+ (R00286, EC 1.1.1.22). Catalysed by UDPglucose 6-dehydrogenase: udg (T19A05C_1427).
